Organism: Phytoactinopolyspora mesophila. Proteins placed by automatic annotation (unreviewed entries).

Sub-pathway: L-valine from pyruvate
Step 1 of 4: acetolactate synthase (EC 2.2.1.6). Genes: F7O44_27895 (A0A7K3MC66), ilvN (F7O44_27890, A0A7K3MC83)
  2 pyruvate + H(+) = (2S)-2-acetolactate + CO2 [RHEA:25249]
Step 2 of 4: ketol-acid reductoisomerase (NADP(+)) (EC 1.1.1.86); ketol-acid reductoisomerase [NAD(P)(+)] (EC 1.1.1.383). Genes: ilvC (F7O44_27885, A0A7K3MD33)
  (2R)-2,3-dihydroxy-3-methylbutanoate + NADP(+) = (2S)-2-acetolactate + NADPH + H(+) [RHEA:22068]
  (2R,3R)-2,3-dihydroxy-3-methylpentanoate + NADP(+) = (S)-2-ethyl-2-hydroxy-3-oxobutanoate + NADPH + H(+) [RHEA:13493]
Step 3 of 4: dihydroxy-acid dehydratase (EC 4.2.1.9). Genes: ilvD (F7O44_27960, A0A7K3MCC4)
  (2R)-2,3-dihydroxy-3-methylbutanoate = 3-methyl-2-oxobutanoate + H2O [RHEA:24809]
  (2R,3R)-2,3-dihydroxy-3-methylpentanoate = (S)-3-methyl-2-oxopentanoate + H2O [RHEA:27694]
Step 4 of 4: branched-chain-amino-acid transaminase (EC 2.6.1.42). Genes: F7O44_27630 (A0A7K3MC07)
  L-leucine + 2-oxoglutarate = 4-methyl-2-oxopentanoate + L-glutamate [RHEA:18321]
  L-isoleucine + 2-oxoglutarate = (S)-3-methyl-2-oxopentanoate + L-glutamate [RHEA:24801]
  L-valine + 2-oxoglutarate = 3-methyl-2-oxobutanoate + L-glutamate [RHEA:24813]

Pathway: L-valine biosynthesis (amino-acid biosynthesis) in Phytoactinopolyspora mesophila.
